L-lysine biosynthesis via DAP pathway in Caldicellulosiruptor owensensis OL

Class: Amino-acid biosynthesis. Proteins placed by automatic annotation (unreviewed entries).

Sub-pathway: (S)-tetrahydrodipicolinate from L-aspartate
Step 1 of 4: aspartate kinase (EC 2.7.2.4). Genes: Calow_1685 (E4Q476)
  L-aspartate + ATP = 4-phospho-L-aspartate + ADP [RHEA:23776]
Step 2 of 4: aspartate-semialdehyde dehydrogenase (EC 1.2.1.11). Genes: asd (Calow_0949, E4Q6T2)
  L-aspartate 4-semialdehyde + phosphate + NADP(+) = 4-phospho-L-aspartate + NADPH + H(+) [RHEA:24284]
Step 3 of 4: 4-hydroxy-tetrahydrodipicolinate synthase (EC 4.3.3.7). Genes: dapA (Calow_0948, E4Q6T1)
  L-aspartate 4-semialdehyde + pyruvate = (2S,4S)-4-hydroxy-2,3,4,5-tetrahydrodipicolinate + H2O + H(+) [RHEA:34171]
Step 4 of 4: 4-hydroxy-tetrahydrodipicolinate reductase (EC 1.17.1.8). Genes: dapB (Calow_0947, E4Q6T0)
  (S)-2,3,4,5-tetrahydrodipicolinate + NADP(+) + H2O = (2S,4S)-4-hydroxy-2,3,4,5-tetrahydrodipicolinate + NADPH + H(+) [RHEA:35331]
  (S)-2,3,4,5-tetrahydrodipicolinate + NAD(+) + H2O = (2S,4S)-4-hydroxy-2,3,4,5-tetrahydrodipicolinate + NADH + H(+) [RHEA:35323]

Sub-pathway: DL-2,6-diaminopimelate from LL-2,6-diaminopimelate
Step 1 of 1: diaminopimelate epimerase (EC 5.1.1.7). Genes: dapF (Calow_1808, E4Q4X7)
  (2S,6S)-2,6-diaminopimelate = meso-2,6-diaminopimelate [RHEA:15393]

Sub-pathway: L-lysine from DL-2,6-diaminopimelate
Step 1 of 1: diaminopimelate decarboxylase (EC 4.1.1.20). Genes: lysA (Calow_0636, E4Q545)
  meso-2,6-diaminopimelate + H(+) = L-lysine + CO2 [RHEA:15101]
